Organism: Mannheimia bovis. Proteins placed by automatic annotation (unreviewed entries).

Sub-pathway: pyridoxal 5'-phosphate from pyridoxal
Step 1 of 1: pyridoxal kinase (EC 2.7.1.35). Genes: pdxY (ICJ55_03135, A0A7H1C449)
  pyridoxal + ATP = pyridoxal 5'-phosphate + ADP + H(+) [RHEA:10224]

Pathway: pyridoxal 5'-phosphate salvage (cofactor metabolism) in Mannheimia bovis.
